N(7)-methylguanine-tRNA biosynthesis in Seinonella peptonophila

Class: tRNA modification. Proteins placed by automatic annotation (unreviewed entries).

Member: tRNA (guanine(46)-N(7))-methyltransferase (EC 2.1.1.33). Genes: trmB (SAMN05444392_102439, A0A1M4VN68)
  guanosine(46) in tRNA + S-adenosyl-L-methionine = N(7)-methylguanosine(46) in tRNA + S-adenosyl-L-homocysteine [RHEA:42708]
